MapMan bin: RNA biosynthesis > DNA-dependent RNA polymerase (Pol) complexes > Pol II catalytic components
Species: Setaria italica
Database: MapMan bin assignment (PLAZA 5.0)
Identifier: 15.1.2
Parent bin: RNA biosynthesis > DNA-dependent RNA polymerase (Pol) complexes
Child terms with annotated genes: RNA biosynthesis > DNA-dependent RNA polymerase (Pol) complexes > Pol II catalytic components > subunit 1 (2); RNA biosynthesis > DNA-dependent RNA polymerase (Pol) complexes > Pol II catalytic components > subunit 2 (1)

RNA biosynthesis > DNA-dependent RNA polymerase (Pol) complexes > Pol II catalytic components > subunit 1 (2):
Seita.8G135500 Seita.6G058200

RNA biosynthesis > DNA-dependent RNA polymerase (Pol) complexes > Pol II catalytic components > subunit 2 (1):
Seita.9G156200
